MapMan bin: Cell wall organisation > cell wall proteins > hydroxyproline-rich glycoprotein activities > arabinogalactan-protein activities > lysine-rich arabinogalactan protein
Species: Lonicera japonica
Database: MapMan bin assignment (PLAZA 5.0)
Identifier: 21.4.1.1.2
Parent bin: Cell wall organisation > cell wall proteins > hydroxyproline-rich glycoprotein activities > arabinogalactan-protein activities

Genes assigned to this bin (1):
- Lj4P158T47
